Aminopropylcadaverine Biosynthesis (SMP0468923)

Organism: Escherichia coli (strain K12)
Category: Metabolite Pathway / Metabolic
Propagated by homology from SMP0002053

Proteins
Respiratory nitrate reductase 1 beta chain (narH, P11349); Biodegradative arginine decarboxylase (adiA, P28629)

Compounds and other labels in the diagram
5'-Methylthioadenosine; Aminopropylcadaverine; Cadaverine; Carbon dioxide; Decarboxy-SAM; Hydrogen Ion; L-Lysine

Summary
Aminopropylcadaverine, a polyamine, is the final product of aminopropylcadaverine biosynthesis pathway. Polyamines are involved in protein synthesis, DNA and RNA related processes, as well as the facilitation of cell stress resistance and membrane integrity; therefore polyamines are essential for cell growth. In this pathway, L-lysine is produced by lysine biosynthesis, then lysine decarboxylase will convert L-lysine into cadaverine. In the final step, spermidine synthase will catalyze cadaverine and decarboxy-SAM to aminopropylcadaverine as well as 5'-Methylthioadenosine.